MapMan bin: Protein biosynthesis > translation initiation > Pre-Initiation Complex (PIC) module > eIF3 mRNA-to-PIC binding complex > component eIF3j
Species: Setaria viridis
Database: MapMan bin assignment (PLAZA 5.0)
Identifier: 17.4.1.3.10
Parent bin: Protein biosynthesis > translation initiation > Pre-Initiation Complex (PIC) module > eIF3 mRNA-to-PIC binding complex

Genes assigned to this bin (1):
- LOC117841530 (uncharacterized LOC117841530)
